A pathway in Gallus gallus.

How the pathway is wired (the order is not curated; it follows the arrows of the diagram):
1. PORCN leads to Frizzled ligands (WNT3A, WNT7A, WNT11, WNT1, WNT5B, WNT2, WNT2B, WNT6, WNT5A, WNT16, WNT4, WNT3, WNT10B, WNT7B, WNT10A)
2. Frizzled ligands (WNT3A, WNT7A, WNT11, WNT1, WNT5B, WNT2, WNT2B, WNT6, WNT5A, WNT16, WNT4, WNT3, WNT10B, WNT7B, WNT10A) binds (FZD3, FZD8, FZD10, FZD7, SFRP4, FZD1, FZD6, FZD5, FZD9, FZD2) (inhibited by SERPINF1, (SFRP1, SFRP2, SFRP4, SFRP5))
3. (FZD3, FZD8, FZD10, FZD7, SFRP4, FZD1, FZD6, FZD5, FZD9, FZD2) leads to (DVL3, DVL2, DVL1)
4. (DVL3, DVL2, DVL1) inhibits GSK3B
5. WIF1 inhibits Frizzled ligands (WNT3A, WNT7A, WNT11, WNT1, WNT5B, WNT2, WNT2B, WNT6, WNT5A, WNT16, WNT4, WNT3, WNT10B, WNT7B, WNT10A)
6. NOTUM inhibits Frizzled ligands (WNT3A, WNT7A, WNT11, WNT1, WNT5B, WNT2, WNT2B, WNT6, WNT5A, WNT16, WNT4, WNT3, WNT10B, WNT7B, WNT10A)
7. (DKK1, DKK2, DKK4) inhibits (LRP5, LRP6)
8. CER1 inhibits Frizzled ligands (WNT3A, WNT7A, WNT11, WNT1, WNT5B, WNT2, WNT2B, WNT6, WNT5A, WNT16, WNT4, WNT3, WNT10B, WNT7B, WNT10A)
9. (WNT5B, WNT5A) binds (FZD3, FZD8, FZD10, FZD7, SFRP4, FZD1, FZD6, FZD5, FZD9, FZD2)
10. (FZD3, FZD8, FZD10, FZD7, SFRP4, FZD1, FZD6, FZD5, FZD9, FZD2) leads to (PLCB1, PLCB2, PLCB3, PLCB4) (dashed line)
11. (PLCB1, PLCB2, PLCB3, PLCB4) leads to Ca²⁺
12. (PLCB1, PLCB2, PLCB3, PLCB4) leads to (PRKCB, PRKCA, PRKCG)
13. Ca²⁺ leads to Calcinuerin (PPP3R1, PPP3R2, PPP3CC, PPP3CA, PPP3CB)
14. Ca²⁺ leads to (PRKCB, PRKCA, PRKCG)
15. Ca²⁺ leads to (CAMK2D, CAMK2B, CAMK2G, CAMK2A)
16. SOST inhibits (LRP5, LRP6)
17. WNT11 binds (FZD3, FZD8, FZD10, FZD7, SFRP4, FZD1, FZD6, FZD5, FZD9, FZD2)
18. (FZD3, FZD8, FZD10, FZD7, SFRP4, FZD1, FZD6, FZD5, FZD9, FZD2) leads to (DVL3, DVL2, DVL1) (dashed line)
19. (DVL3, DVL2, DVL1) leads to (DAAM1, DAAM2)
20. (DAAM1, DAAM2) -- RHOA
21. (DAAM1, DAAM2) leads to RAC1 (dashed line)
22. RHOA leads to RAC1 (dashed line)
23. RHOA leads to ROCK2
24. RAC1 leads to (MAPK9, MAPK8)
25. (MAPK9, MAPK8) leads to Transcription
26. ROCK2 leads to Cytoskeletal change
27. (VANGL1, VANGL2) -- (DVL3, DVL2, DVL1)
28. KREMEN1 inhibits (LRP5, LRP6)
29. GPC4 -- (FZD3, FZD8, FZD10, FZD7, SFRP4, FZD1, FZD6, FZD5, FZD9, FZD2)
30. CXXC4 inhibits (DVL3, DVL2, DVL1)
31. (NKD1, NKD2) inhibits (DVL3, DVL2, DVL1)
32. (NKD1, NKD2) leads to (DVL3, DVL2, DVL1)
33. SENP2 inhibits (DVL3, DVL2, DVL1)
34. CTNNB1 leads to CTNNB1 {P at Ser37, P at Ser33, P at Thr41} (catalysed by GSK3B)
35. CTNNB1 leads to (LEF1, TCF7L1, TCF7L2, TCF7, CTNNB1) (inhibited by CTNNBIP1, CHD8, SOX17)
36. CTNNB1 {P at Ser37, P at Ser33, P at Thr41} leads to CTNNB1 {P at Ser33, P at Ser37, Ub, P at Thr41}
37. CTNNB1 {P at Ser33, P at Ser37, Ub, P at Thr41} leads to [26S proteasome degradation]
38. (LEF1, TCF7L1, TCF7L2, TCF7, CTNNB1) -> (PLAU, CCND1, JUN, CCND3, FOSL1, MYC, CCND2) (transcription/translation)
39. MAP3K7 leads to NLK {P}
40. NLK {P} inhibits (LEF1, TCF7L1, TCF7L2, TCF7, CTNNB1)
41. (NFATC1 {P}, NFATC2 {P}, NFATC3 {P}, NFATC4 {P}) leads to (NFATC1, NFATC2, NFATC3, NFATC4) (catalysed by Calcinuerin (PPP3R1, PPP3R2, PPP3CC, PPP3CA, PPP3CB))
42. (CTBP1, CTBP2) inhibits (LEF1, TCF7L1, TCF7L2, TCF7, CTNNB1)

Also drawn, without a connecting line: (FRAT1, FRAT2); INVS; CSNK1E

Members (103): DVL3, RHOA, RAC1, PLAU, PRKCB, CAMK2D, GSK3B, CSNK2B, APC, WNT3A, PPP3R1, FZD3, MAPK9, LEF1, CSNK1E, CCND1, FZD8, TCF7L1, WNT7A, TCF7L2, WNT11, WNT1, PRKCA, JUN, LRP5, FZD10, FZD7, PPP3CC, WNT5B, PPP3CA, CTNNB1, WNT2, CSNK1A1, WNT2B, SFRP4, CAMK2B, DVL2, WNT6, CCND3, WNT5A, ROR1, FZD1, LRP6, KREMEN1, WNT16, FZD6, CAMK2G, RYK, WNT4, CAMK2A, WNT3, CSNK2A1, AXIN1, FZD5, WNT7B, DVL1, CHD8, PPP3CB, WNT10A, MYC, CSNK2A2, CCND2, FZD9, MAP3K7, TCF7, FZD2, ROR2, DKK1, DKK2, DKK4, SOST, SERPINF1, SFRP1, SFRP2, SFRP5, NOTUM, CER1, WIF1, PORCN, PLCB1, PLCB2, PLCB4, NFATC1, NFATC2, NFATC3, GPC4, VANGL1, VANGL2, INVS, PRICKLE1, PRICKLE2, NKD1, DAAM1, DAAM2, ROCK2, MAPK8, CXXC4, SENP2, NLK, CTNNBIP1, SOX17, CTBP1, CTBP2

Compounds: Ca²⁺ (HMDB0000464)

Pathway name: Wnt signaling
Gallus gallus pathway, WikiPathways WP428
This pathway was inferred from Homo sapiens pathway WP428.gpml (WP428_r139809) with a 83.0% conversion rate.
Classified as: Wnt signaling, canonical pathway; Wnt signaling pathway

Wnt proteins are secreted morphogens that are required for basic developmental processes, such as cell-fate specification, progenitor-cell proliferation and the control of asymmetric cell division, in many different species and organs. There are at least three different Wnt pathways: the canonical pathway, the planar cell polarity (PCP) pathway and the Wnt/Ca2+ pathway. In the canonical Wnt pathway, the major effect of Wnt ligand binding to its receptor is the stabilization of cytoplasmic beta-catenin through inhibition of the bea-catenin degradation complex. Beta-catenin is then free to enter the nucleus and activate Wnt-regulated genes through its interaction with TCF (T-cell factor) family transcription factors and concomitant recruitment of coactivators. Planar cell polarity (PCP) signaling leads to the activation of the small GTPases RHOA (RAS homologue gene-family member A) and RAC1, which activate the stress kinase JNK (Jun N-terminal kinase) and ROCK (RHO-associated coiled-coil-containing protein kinase 1) and leads to remodelling of the cytoskeleton and changes in cell adhesion and motility. WNT-Ca2+ signalling is mediated through G proteins and phospholipases and leads to transient increases in cytoplasmic free calcium that subsequently activate the kinase PKC (protein kinase C) and CAMKII (calcium calmodulin mediated kinase II) and the phosphatase calcineurin.

Source: KEGG. Phosphorylation sites were added based on information from PhosphoSitePlus (R), www.phosphosite.org.

Proteins on this pathway have targeted assays available via the CPTAC Assay Portal.

Linked pathways: Focal adhesion; 26S proteasome degradation; MAPK signaling
Diagram labels: Canonical Wnt pathway; Planar cell polarity pathway; Wnt/Ca2+ pathway; Scaffold; Transcriptional activation; Nucleus
Notes on components:
- GSK3B: MOUSE:KG38 MOUSE
References:
- Hornbeck PV et al. (2015) PhosphoSitePlus, 2014: mutations, PTMs and recalibrations. Nucleic Acids Res. PMID 25514926
- Nusse R (2005) Wnt signaling in disease and in development. Cell Res. PMID 15686623